# Fatty acid biosynthesis - Candidatus Planktophila sulfonica
KEGG pathway psuf00061
Organism: Candidatus Planktophila sulfonica (Prokaryotes > Bacteria > Actinomycetota > Planktophila)
The steps and any description are KEGG's general ones. This genome's genes are matched to them by orthology.
Class: Metabolism > Lipid metabolism

Fatty acid biosynthesis, initiation (module M00082, complete in this genome):
1. Acetyl-CoA <=> Malonyl-CoA. ATP + Acetyl-CoA + HCO3- <=> ADP + Orthophosphate + Malonyl-CoA (R00742, EC 6.4.1.2). Catalysed by acetyl-CoA/propionyl-CoA/long-chain acyl-CoA carboxylase, biotin carboxylase, biotin carboxyl carrier protein: A1sIA56_05180; acetyl-CoA/propionyl-CoA carboxylase carboxyl transferase subunit: A1sIA56_01865.
2. Malonyl-CoA => Malonyl-[acyl-carrier protein]. Malonyl-CoA + Acyl-carrier protein <=> CoA + Malonyl-[acyl-carrier protein] (R01626, EC 2.3.1.39). Catalysed by [acyl-carrier-protein] S-malonyltransferase: A1sIA56_01885.
3. From the substrate of step 1: Acetyl-CoA => Acetyl-[acyl-carrier protein]. Reaction R01624. No gene is listed for this step.
4. Acetyl-[acyl-carrier protein] + Malonyl-[acyl-carrier protein] => Acetoacetyl-[acp]. Acetyl-[acyl-carrier protein] + Malonyl-[acyl-carrier protein] <=> Acetoacetyl-[acp] + CO2 + Acyl-carrier protein (R04355, EC 2.3.1.179). Catalysed by 3-oxoacyl-[acyl-carrier-protein] synthase II: A1sIA56_01870.
Alternative to steps 3-4: Acetyl-CoA + Malonyl-[acyl-carrier protein] => Acetoacetyl-[acp]. Acetyl-CoA + Malonyl-[acyl-carrier protein] <=> Acetoacetyl-[acp] + CoA + CO2 (R10707, EC 2.3.1.180). Catalysed by 3-oxoacyl-[acyl-carrier-protein] synthase III: A1sIA56_01880.

Further reactions:
Acetoacetyl-[acp] <=> (3R)-3-Hydroxybutanoyl-[acyl-carrier protein]. (3R)-3-Hydroxybutanoyl-[acyl-carrier protein] + NADP+ <=> Acetoacetyl-[acp] + NADPH + H+ (R04533, EC 1.1.1.100). Catalysed by 3-oxoacyl-[acyl-carrier protein] reductase: A1sIA56_03055.
Butyryl-[acp] + Malonyl-[acyl-carrier protein] => 3-Oxohexanoyl-[acp]. Butyryl-[acp] + Malonyl-[acyl-carrier protein] <=> 3-Oxohexanoyl-[acp] + CO2 + Acyl-carrier protein (R04952, EC 2.3.1.179). Catalysed by 3-oxoacyl-[acyl-carrier-protein] synthase II: A1sIA56_01870.
3-Oxohexanoyl-[acp] <=> (3R)-3-Hydroxyhexanoyl-[acyl-carrier protein]. (3R)-3-Hydroxyhexanoyl-[acyl-carrier protein] + NADP+ <=> 3-Oxohexanoyl-[acp] + NADPH + H+ (R04953, EC 1.1.1.100). Catalysed by 3-oxoacyl-[acyl-carrier protein] reductase: A1sIA56_03055.
Hexanoyl-[acp] + Malonyl-[acyl-carrier protein] => 3-Oxooctanoyl-[acp]. Hexanoyl-[acp] + Malonyl-[acyl-carrier protein] <=> 3-Oxooctanoyl-[acp] + CO2 + Acyl-carrier protein (R04957, EC 2.3.1.179). Catalysed by 3-oxoacyl-[acyl-carrier-protein] synthase II: A1sIA56_01870.
3-Oxooctanoyl-[acp] <=> (3R)-3-Hydroxyoctanoyl-[acyl-carrier protein]. (3R)-3-Hydroxyoctanoyl-[acyl-carrier protein] + NADP+ <=> 3-Oxooctanoyl-[acp] + NADPH + H+ (R04536, EC 1.1.1.100). Catalysed by 3-oxoacyl-[acyl-carrier protein] reductase: A1sIA56_03055.
Octanoyl-[acp] + Malonyl-[acyl-carrier protein] => 3-Oxodecanoyl-[acp]. Octanoyl-[acp] + Malonyl-[acyl-carrier protein] <=> 3-Oxodecanoyl-[acp] + CO2 + Acyl-carrier protein (R04960, EC 2.3.1.179). Catalysed by 3-oxoacyl-[acyl-carrier-protein] synthase II: A1sIA56_01870.
3-Oxodecanoyl-[acp] <=> (3R)-3-Hydroxydecanoyl-[acyl-carrier protein]. (3R)-3-Hydroxydecanoyl-[acyl-carrier protein] + NADP+ <=> 3-Oxodecanoyl-[acp] + NADPH (R04534, EC 1.1.1.100). Catalysed by 3-oxoacyl-[acyl-carrier protein] reductase: A1sIA56_03055.
Decanoyl-[acp] + Malonyl-[acyl-carrier protein] => 3-Oxododecanoyl-[acp]. Decanoyl-[acp] + Malonyl-[acyl-carrier protein] <=> 3-Oxododecanoyl-[acp] + CO2 + Acyl-carrier protein (R04963, EC 2.3.1.179). Catalysed by 3-oxoacyl-[acyl-carrier-protein] synthase II: A1sIA56_01870.
3-Oxododecanoyl-[acp] <=> (3R)-3-Hydroxydodecanoyl-[acyl-carrier protein]. (3R)-3-Hydroxydodecanoyl-[acyl-carrier protein] + NADP+ <=> 3-Oxododecanoyl-[acp] + NADPH + H+ (R04964, EC 1.1.1.100). Catalysed by 3-oxoacyl-[acyl-carrier protein] reductase: A1sIA56_03055.
Dodecanoyl-[acyl-carrier protein] + Malonyl-[acyl-carrier protein] => 3-Oxotetradecanoyl-[acp]. Dodecanoyl-[acyl-carrier protein] + Malonyl-[acyl-carrier protein] <=> 3-Oxotetradecanoyl-[acp] + CO2 + Acyl-carrier protein (R04726, EC 2.3.1.179). Catalysed by 3-oxoacyl-[acyl-carrier-protein] synthase II: A1sIA56_01870.
3-Oxotetradecanoyl-[acp] <=> (3R)-3-Hydroxytetradecanoyl-[acyl-carrier protein]. (3R)-3-Hydroxytetradecanoyl-[acyl-carrier protein] + NADP+ <=> 3-Oxotetradecanoyl-[acp] + NADPH + H+ (R04566, EC 1.1.1.100). Catalysed by 3-oxoacyl-[acyl-carrier protein] reductase: A1sIA56_03055.
Tetradecanoyl-[acp] + Malonyl-[acyl-carrier protein] => 3-Oxohexadecanoyl-[acp]. Tetradecanoyl-[acp] + Malonyl-[acyl-carrier protein] <=> 3-Oxohexadecanoyl-[acp] + CO2 + Acyl-carrier protein (R04968, EC 2.3.1.179). Catalysed by 3-oxoacyl-[acyl-carrier-protein] synthase II: A1sIA56_01870.
3-Oxohexadecanoyl-[acp] <=> (3R)-3-Hydroxypalmitoyl-[acyl-carrier protein]. (3R)-3-Hydroxypalmitoyl-[acyl-carrier protein] + NADP+ <=> 3-Oxohexadecanoyl-[acp] + NADPH + H+ (R04543, EC 1.1.1.100). Catalysed by 3-oxoacyl-[acyl-carrier protein] reductase: A1sIA56_03055.
Hexadecanoic acid => Palmitoyl-CoA. ATP + Hexadecanoic acid + CoA <=> AMP + Palmitoyl-CoA + Diphosphate (R01280, EC 6.2.1.3). Catalysed by long-chain-fatty-acid---CoA ligase: A1sIA56_04035.
Acyl-[acyl-carrier protein] + Malonyl-[acyl-carrier protein] => 3-Oxoacyl-[acyl-carrier protein]. Acyl-[acyl-carrier protein] + Malonyl-[acyl-carrier protein] <=> 3-Oxoacyl-[acyl-carrier protein] + CO2 + Acyl-carrier protein (R02768, EC 2.3.1.179). Catalysed by 3-oxoacyl-[acyl-carrier-protein] synthase II: A1sIA56_01870.
3-Oxoacyl-[acyl-carrier protein] <=> (3R)-3-Hydroxyacyl-[acyl-carrier protein]. (3R)-3-Hydroxyacyl-[acyl-carrier protein] + NADP+ <=> 3-Oxoacyl-[acyl-carrier protein] + NADPH + H+ (R02767, EC 1.1.1.100). Catalysed by 3-oxoacyl-[acyl-carrier protein] reductase: A1sIA56_03055.
Hexadecanoyl-[acp] + Malonyl-[acyl-carrier protein] => 3-Oxostearoyl-[acp]. Hexadecanoyl-[acp] + Malonyl-[acyl-carrier protein] <=> 3-Oxostearoyl-[acp] + Acyl-carrier protein + CO2 (R07762, EC 2.3.1.179). Catalysed by 3-oxoacyl-[acyl-carrier-protein] synthase II: A1sIA56_01870.
3-Oxostearoyl-[acp] <=> (3R)-3-Hydroxyoctadecanoyl-[acyl-carrier protein]. 3-Oxostearoyl-[acp] + NADPH + H+ <=> (3R)-3-Hydroxyoctadecanoyl-[acyl-carrier protein] + NADP+ (R07763, EC 1.1.1.100). Catalysed by 3-oxoacyl-[acyl-carrier protein] reductase: A1sIA56_03055.
Octadecanoyl-[acyl-carrier protein] => Oleoyl-[acyl-carrier protein]. Octadecanoyl-[acyl-carrier protein] + 2 Reduced ferredoxin + Oxygen + 2 H+ <=> Oleoyl-[acyl-carrier protein] + 2 Oxidized ferredoxin + 2 H2O (R03370, EC 1.14.19.2). Catalysed by acyl-[acyl-carrier protein] desaturase: A1sIA56_04165.
Hexadecanoyl-[acp] => Hexadecenoyl-[acyl-carrier protein]. Hexadecanoyl-[acp] + 2 Reduced ferredoxin + Oxygen + 2 H+ <=> Hexadecenoyl-[acyl-carrier protein] + 2 Oxidized ferredoxin + 2 H2O (R08161, EC 1.14.19.2). Catalysed by acyl-[acyl-carrier protein] desaturase: A1sIA56_04165.
Long-chain fatty acid => Long-chain acyl-CoA. ATP + Long-chain fatty acid + CoA <=> AMP + Diphosphate + Long-chain acyl-CoA (R00390, EC 6.2.1.3). Catalysed by long-chain-fatty-acid---CoA ligase: A1sIA56_04035.

Other genes on the map:
A1sIA56_01875: acyl carrier protein [K02078]

Modules complete in this genome:
beta-Oxidation, acyl-CoA synthesis (M00086)
Fatty acid biosynthesis, initiation (M00082)
